Clusters of the STRING functional association network
Organism: Monosiga brevicollis

Mixed, incl. Collagen triple helix repeat, and Kexin/furin catalytic domain: A9UPB7_MONBE, A9US94_MONBE, A9UWD4_MONBE, A9V039_MONBE, A9V8A7_MONBE, MBCDH15
Mixed, incl. Annexin, and Hemingway/CFA97: A9USB2_MONBE, A9UW95_MONBE, A9UYX9_MONBE, A9UZE1_MONBE, A9V2A3_MONBE, A9V4C6_MONBE, A9V5A6_MONBE, A9VCM6_MONBE, A9VD41_MONBE, A9VDR9_MONBE
Annexin, and Pancreatic trypsin inhibitor Kunitz domain: A9USB2_MONBE, A9UYX9_MONBE, A9V2A3_MONBE, A9V4C6_MONBE, A9VD41_MONBE
Mixed, incl. Glycoside hydrolase, family 3, N-terminal, and Starch and sucrose metabolism: A9UR81_MONBE, A9URB7_MONBE, A9URG4_MONBE, A9UU98_MONBE, A9UUJ2_MONBE, A9UV64_MONBE, A9UVP5_MONBE, A9UW32_MONBE, nat1, A9UWT9_MONBE, A9UWY2_MONBE, A9UXZ0_MONBE, A9UYV6_MONBE, A9UYW5_MONBE, A9UYY3_MONBE, A9UZ16_MONBE, A9V0V7_MONBE, A9V1M3_MONBE, A9V1W5_MONBE, A9V289_MONBE, A9V333_MONBE, A9V3D7_MONBE, MBCDH3, A9V462_MONBE, A9V4I4_MONBE, A9V5M5_MONBE, A9V6L4_MONBE, A9V6Q6_MONBE, A9V6U1_MONBE, A9V7U6_MONBE, A9V7V3_MONBE, A9V8N1_MONBE, A9V8S9_MONBE, A9V9J8_MONBE, A9VCC4_MONBE, A9VCI2_MONBE, A9VCQ1_MONBE, A9VDU7_MONBE
Mixed, incl. Glycoside hydrolase, family 3, N-terminal, and SUMO is proteolytically processed: A9UR81_MONBE, A9URB7_MONBE, A9UU98_MONBE, A9UUJ2_MONBE, A9UV64_MONBE, A9UW32_MONBE, nat1, A9UWT9_MONBE, A9UWY2_MONBE, A9UXZ0_MONBE, A9UYW5_MONBE, A9UYY3_MONBE, A9UZ16_MONBE, A9V289_MONBE, A9V333_MONBE, A9V3D7_MONBE, MBCDH3, A9V462_MONBE, A9V4I4_MONBE, A9V5M5_MONBE, A9V6L4_MONBE, A9V6Q6_MONBE, A9V7U6_MONBE, A9V8N1_MONBE, A9V8S9_MONBE, A9V9J8_MONBE, A9VCC4_MONBE, A9VCI2_MONBE, A9VCQ1_MONBE
Mixed, incl. Glycoside hydrolase, family 3, N-terminal, and SUMO is proteolytically processed: A9UR81_MONBE, A9UU98_MONBE, A9UUJ2_MONBE, A9UV64_MONBE, nat1, A9UWT9_MONBE, A9UWY2_MONBE, A9UXZ0_MONBE, A9UYW5_MONBE, A9UYY3_MONBE, A9UZ16_MONBE, A9V289_MONBE, A9V3D7_MONBE, A9V462_MONBE, A9V4I4_MONBE, A9V5M5_MONBE, A9V6L4_MONBE, A9V7U6_MONBE, A9V8N1_MONBE, A9V8S9_MONBE, A9V9J8_MONBE, A9VCI2_MONBE, A9VCQ1_MONBE
Mostly uncharacterized, incl. SUMO is proteolytically processed, and Polyribonucleotide 5-hydroxyl-kinase Clp1/Grc3: A9UR81_MONBE, A9UUJ2_MONBE, nat1, A9UWT9_MONBE, A9UWY2_MONBE, A9UYW5_MONBE, A9UYY3_MONBE, A9UZ16_MONBE, A9V289_MONBE, A9V3D7_MONBE, A9V462_MONBE, A9V5M5_MONBE, A9V8N1_MONBE, A9V8S9_MONBE, A9V9J8_MONBE, A9VCQ1_MONBE
Mostly uncharacterized, incl. SUMO is proteolytically processed, and Polyribonucleotide 5-hydroxyl-kinase Clp1/Grc3: A9UR81_MONBE, nat1, A9UYW5_MONBE, A9UYY3_MONBE, A9UZ16_MONBE, A9V3D7_MONBE, A9V462_MONBE, A9V5M5_MONBE, A9V8S9_MONBE, A9V9J8_MONBE, A9VCQ1_MONBE
Mixed, incl. SUMO is proteolytically processed, and Polyribonucleotide 5-hydroxyl-kinase Clp1/Grc3: A9UYY3_MONBE, A9UZ16_MONBE, A9V462_MONBE, A9V5M5_MONBE, A9V8S9_MONBE, A9VCQ1_MONBE
Cyanoamino acid metabolism: A9URG4_MONBE, A9UYV6_MONBE, A9V0V7_MONBE, A9V1W5_MONBE, A9V6U1_MONBE
Gamma-secretase complex, and Cadherin: A9UYN8_MONBE, A9V0L5_MONBE, MBCDH12, A9VBA9_MONBE, A9VCC2_MONBE
Mixed, incl. Phosphatase regulator activity, and Protein phosphatase 2A homologues, catalytic domain.: A9UPH0_MONBE, A9UPK8_MONBE, A9UPZ9_MONBE, A9UQA7_MONBE, A9URA7_MONBE, A9URC8_MONBE, A9URI2_MONBE, A9URV5_MONBE, A9URZ5_MONBE, A9US67_MONBE, A9USU8_MONBE, A9USW4_MONBE, A9UU73_MONBE, A9UU97_MONBE, A9UUI1_MONBE, A9UVB3_MONBE, A9UWQ5_MONBE, A9UX02_MONBE, A9UX77_MONBE, A9UXE1_MONBE, A9UXR7_MONBE, A9UYB3_MONBE, A9UZ23_MONBE, A9UZE7_MONBE, A9UZF8_MONBE, A9UZI5_MONBE, A9UZS3_MONBE, A9V1L9_MONBE, A9V1U8_MONBE, A9V1Y0_MONBE, A9V2C9_MONBE, A9V2F1_MONBE, A9V2K7_MONBE, A9V2Q7_MONBE, A9V3A2_MONBE, A9V3E0_MONBE, A9V4A4_MONBE, A9V5V5_MONBE, A9V5X2_MONBE, A9V6K0_MONBE, A9V701_MONBE, A9V782_MONBE, A9V7K1_MONBE, A9V8N2_MONBE, A9V8P0_MONBE, A9V909_MONBE, A9VAY6_MONBE, A9VBB7_MONBE, A9VBC6_MONBE, A9VBF5_MONBE, A9VC08_MONBE, A9VC39_MONBE, A9VC96_MONBE, A9VCA1_MONBE, A9VDQ6_MONBE, A9VE20_MONBE
Mixed, incl. Phosphatase regulator activity, and Protein phosphatase 2A homologues, catalytic domain.: A9UPH0_MONBE, A9UPK8_MONBE, A9UPZ9_MONBE, A9UQA7_MONBE, A9URA7_MONBE, A9URC8_MONBE, A9URI2_MONBE, A9URZ5_MONBE, A9US67_MONBE, A9USU8_MONBE, A9USW4_MONBE, A9UU73_MONBE, A9UU97_MONBE, A9UUI1_MONBE, A9UVB3_MONBE, A9UWQ5_MONBE, A9UX02_MONBE, A9UX77_MONBE, A9UXE1_MONBE, A9UYB3_MONBE, A9UZ23_MONBE, A9UZE7_MONBE, A9UZF8_MONBE, A9UZI5_MONBE, A9UZS3_MONBE, A9V1L9_MONBE, A9V1U8_MONBE, A9V1Y0_MONBE, A9V2C9_MONBE, A9V2F1_MONBE, A9V2K7_MONBE, A9V2Q7_MONBE, A9V3E0_MONBE, A9V4A4_MONBE, A9V5V5_MONBE, A9V5X2_MONBE, A9V6K0_MONBE, A9V701_MONBE, A9V782_MONBE, A9V7K1_MONBE, A9V8N2_MONBE, A9V8P0_MONBE, A9V909_MONBE, A9VBC6_MONBE, A9VBF5_MONBE, A9VC08_MONBE, A9VC39_MONBE, A9VC96_MONBE, A9VCA1_MONBE, A9VDQ6_MONBE, A9VE20_MONBE
Mixed, incl. Phosphatase regulator activity, and Protein phosphatase 2A homologues, catalytic domain.: A9UPH0_MONBE, A9UPK8_MONBE, A9UPZ9_MONBE, A9UQA7_MONBE, A9URA7_MONBE, A9URC8_MONBE, A9URI2_MONBE, A9US67_MONBE, A9USU8_MONBE, A9USW4_MONBE, A9UU73_MONBE, A9UUI1_MONBE, A9UVB3_MONBE, A9UWQ5_MONBE, A9UX02_MONBE, A9UX77_MONBE, A9UXE1_MONBE, A9UYB3_MONBE, A9UZ23_MONBE, A9UZE7_MONBE, A9UZF8_MONBE, A9UZI5_MONBE, A9UZS3_MONBE, A9V1L9_MONBE, A9V1Y0_MONBE, A9V2C9_MONBE, A9V2F1_MONBE, A9V2K7_MONBE, A9V2Q7_MONBE, A9V4A4_MONBE, A9V5V5_MONBE, A9V5X2_MONBE, A9V701_MONBE, A9V782_MONBE, A9V7K1_MONBE, A9V8N2_MONBE, A9V8P0_MONBE, A9V909_MONBE, A9VBC6_MONBE, A9VBF5_MONBE, A9VC08_MONBE, A9VC39_MONBE, A9VDQ6_MONBE, A9VE20_MONBE
Phosphatase regulator activity, and Protein phosphatase 2A homologues, catalytic domain.: A9UPH0_MONBE, A9UPK8_MONBE, A9UPZ9_MONBE, A9UQA7_MONBE, A9URA7_MONBE, A9URC8_MONBE, A9URI2_MONBE, A9US67_MONBE, A9USU8_MONBE, A9USW4_MONBE, A9UU73_MONBE, A9UUI1_MONBE, A9UVB3_MONBE, A9UWQ5_MONBE, A9UX77_MONBE, A9UYB3_MONBE, A9UZE7_MONBE, A9UZF8_MONBE, A9UZI5_MONBE, A9V1L9_MONBE, A9V1Y0_MONBE, A9V2C9_MONBE, A9V2F1_MONBE, A9V2K7_MONBE, A9V2Q7_MONBE, A9V4A4_MONBE, A9V5V5_MONBE, A9V5X2_MONBE, A9V701_MONBE, A9V782_MONBE, A9V7K1_MONBE, A9V8P0_MONBE, A9V909_MONBE, A9VBC6_MONBE, A9VBF5_MONBE, A9VC39_MONBE
Mixed, incl. Cyclin A/B1/B2 associated events during G2/M transition, and Serine/Threonine protein phosphatase PP2A-like: A9UPH0_MONBE, A9UPK8_MONBE, A9UPZ9_MONBE, A9UQA7_MONBE, A9URA7_MONBE, A9URC8_MONBE, A9URI2_MONBE, A9US67_MONBE, A9USU8_MONBE, A9USW4_MONBE, A9UVB3_MONBE, A9UWQ5_MONBE, A9UYB3_MONBE, A9UZE7_MONBE, A9UZF8_MONBE, A9UZI5_MONBE, A9V1L9_MONBE, A9V1Y0_MONBE, A9V2K7_MONBE, A9V4A4_MONBE, A9V5V5_MONBE, A9V701_MONBE, A9V7K1_MONBE, A9V8P0_MONBE, A9VBC6_MONBE, A9VC39_MONBE
Cyclin A/B1/B2 associated events during G2/M transition, and Phosphatase activator activity: A9UPH0_MONBE, A9UPK8_MONBE, A9UPZ9_MONBE, A9UQA7_MONBE, A9URA7_MONBE, A9URI2_MONBE, A9US67_MONBE, A9USU8_MONBE, A9USW4_MONBE, A9UVB3_MONBE, A9UWQ5_MONBE, A9UZF8_MONBE, A9V1L9_MONBE, A9V5V5_MONBE, A9V701_MONBE, A9V8P0_MONBE, A9VBC6_MONBE, A9VC39_MONBE
Cyclin A/B1/B2 associated events during G2/M transition, and Protein phosphatase 2A, regulatory B subunit, B56: A9UPK8_MONBE, A9UPZ9_MONBE, A9UQA7_MONBE, A9URA7_MONBE, A9URI2_MONBE, A9US67_MONBE, A9USW4_MONBE, A9UVB3_MONBE, A9UWQ5_MONBE, A9UZF8_MONBE, A9V5V5_MONBE, A9V8P0_MONBE, A9VC39_MONBE
Protein phosphatase type 2A complex, and Serine/Threonine protein phosphatase PP2A-like: A9URA7_MONBE, A9URI2_MONBE, A9US67_MONBE, A9UWQ5_MONBE, A9V5V5_MONBE, A9V8P0_MONBE, A9VC39_MONBE
FAR/SIN/STRIPAK complex, and Regulation of sodium ion transport: A9UYB3_MONBE, A9UZE7_MONBE, A9UZI5_MONBE, A9V1Y0_MONBE, A9V4A4_MONBE
Serine-threonine protein phosphatase, N-terminal, and RHO GTPases activate PAKs: A9UU73_MONBE, A9UUI1_MONBE, A9UX77_MONBE, A9V2C9_MONBE, A9V2F1_MONBE, A9V2Q7_MONBE, A9V5X2_MONBE, A9V782_MONBE, A9V909_MONBE, A9VBF5_MONBE
RHO GTPases activate PAKs, and Serine-threonine protein phosphatase, N-terminal: A9UX77_MONBE, A9V2C9_MONBE, A9V2F1_MONBE, A9V2Q7_MONBE, A9V5X2_MONBE
Mixed, incl. Raf-like Ras-binding, and Glycogen synthase kinase 3, catalytic domain: A9UX02_MONBE, A9UZ23_MONBE, A9UZS3_MONBE, A9V8N2_MONBE, A9VDQ6_MONBE, A9VE20_MONBE
Nuclear-transcribed mRNA catabolic process, nonsense-mediated decay, and Est1/Ebs1-like: A9URZ5_MONBE, A9UU97_MONBE, A9V1U8_MONBE, A9V3E0_MONBE, A9V6K0_MONBE, A9VC96_MONBE, A9VCA1_MONBE
Mixed, incl. Cryptochrome/DNA photolyase class 1, and Initiation of Nuclear Envelope (NE) Reformation: A9URV5_MONBE, A9UXR7_MONBE, A9V3A2_MONBE, A9VAY6_MONBE, A9VBB7_MONBE
Dynein complex, and CAP Gly-rich domain: A9UNL5_MONBE, A9UP14_MONBE, A9UP57_MONBE, A9UPI1_MONBE, A9UPQ0_MONBE, A9UR70_MONBE, A9USB8_MONBE, A9USM0_MONBE, A9USY4_MONBE, A9UTK4_MONBE, TUB_2, A9UTV1_MONBE, A9UTV6_MONBE, A9UU61_MONBE, A9UUA2_MONBE, A9UUF6_MONBE, A9UUF7_MONBE, A9UUZ7_MONBE, A9UVK3_MONBE, A9UW14_MONBE, A9UW23_MONBE, A9UWV7_MONBE, A9UX42_MONBE, A9UX64_MONBE, A9UXP8_MONBE, A9UXR2_MONBE, A9UXY6_MONBE, A9UZT5_MONBE, A9V0B4_MONBE, A9V128_MONBE, ODA-DHCb, A9V2E3_MONBE, A9V2Y5_MONBE, A9V383_MONBE, A9V384_MONBE, A9V3Y7_MONBE, A9V4I0_MONBE, A9V4S4_MONBE, A9V4S5_MONBE, A9V4Z9_MONBE, A9V6F9_MONBE, A9V6Q7_MONBE, A9V781_MONBE, A9V9F2_MONBE, A9V9X7_MONBE, A9V9X8_MONBE, A9VA97_MONBE, A9VAP1_MONBE, A9VBP7_MONBE, A9VBQ7_MONBE, A9VCH3_MONBE, A9VCJ2_MONBE, A9VD23_MONBE, A9VD24_MONBE, A9VDJ4_MONBE, TUB_1, TUA
Dynein complex, and HSP90 chaperone cycle for steroid hormone receptors (SHR) in the presence of ligand: A9UNL5_MONBE, A9UP14_MONBE, A9UP57_MONBE, A9UPI1_MONBE, A9UPQ0_MONBE, A9UR70_MONBE, A9USM0_MONBE, A9USY4_MONBE, A9UTK4_MONBE, TUB_2, A9UTV6_MONBE, A9UU61_MONBE, A9UUF6_MONBE, A9UUF7_MONBE, A9UUZ7_MONBE, A9UVK3_MONBE, A9UW14_MONBE, A9UW23_MONBE, A9UWV7_MONBE, A9UX42_MONBE, A9UX64_MONBE, A9UXR2_MONBE, A9UXY6_MONBE, A9UZT5_MONBE, A9V128_MONBE, ODA-DHCb, A9V2E3_MONBE, A9V383_MONBE, A9V384_MONBE, A9V3Y7_MONBE, A9V4I0_MONBE, A9V4S4_MONBE, A9V4S5_MONBE, A9V4Z9_MONBE, A9V6F9_MONBE, A9V6Q7_MONBE, A9V781_MONBE, A9V9F2_MONBE, A9V9X7_MONBE, A9V9X8_MONBE, A9VA97_MONBE, A9VAP1_MONBE, A9VBP7_MONBE, A9VBQ7_MONBE, A9VCH3_MONBE, A9VCJ2_MONBE, A9VD23_MONBE, A9VD24_MONBE, A9VDJ4_MONBE, TUB_1, TUA
Dynein complex, and F-actin capping protein complex: A9UNL5_MONBE, A9UP14_MONBE, A9UPI1_MONBE, A9UR70_MONBE, A9USM0_MONBE, A9USY4_MONBE, A9UTK4_MONBE, TUB_2, A9UTV6_MONBE, A9UU61_MONBE, A9UUF6_MONBE, A9UUF7_MONBE, A9UUZ7_MONBE, A9UVK3_MONBE, A9UW14_MONBE, A9UWV7_MONBE, A9UX42_MONBE, A9UX64_MONBE, A9UXR2_MONBE, A9UXY6_MONBE, A9UZT5_MONBE, A9V128_MONBE, ODA-DHCb, A9V2E3_MONBE, A9V383_MONBE, A9V384_MONBE, A9V3Y7_MONBE, A9V4I0_MONBE, A9V4S4_MONBE, A9V4S5_MONBE, A9V4Z9_MONBE, A9V6Q7_MONBE, A9V9F2_MONBE, A9V9X7_MONBE, A9V9X8_MONBE, A9VA97_MONBE, A9VAP1_MONBE, A9VBP7_MONBE, A9VBQ7_MONBE, A9VCH3_MONBE, A9VCJ2_MONBE, A9VD23_MONBE, A9VD24_MONBE, A9VDJ4_MONBE, TUB_1, TUA
Dynein complex, and F-actin capping protein complex: A9UNL5_MONBE, A9UPI1_MONBE, A9UR70_MONBE, A9USM0_MONBE, A9USY4_MONBE, A9UTK4_MONBE, TUB_2, A9UTV6_MONBE, A9UU61_MONBE, A9UUF7_MONBE, A9UUZ7_MONBE, A9UVK3_MONBE, A9UW14_MONBE, A9UWV7_MONBE, A9UX42_MONBE, A9UX64_MONBE, A9UXR2_MONBE, A9UXY6_MONBE, A9UZT5_MONBE, A9V128_MONBE, ODA-DHCb, A9V2E3_MONBE, A9V383_MONBE, A9V384_MONBE, A9V3Y7_MONBE, A9V4I0_MONBE, A9V4Z9_MONBE, A9V6Q7_MONBE, A9V9F2_MONBE, A9V9X7_MONBE, A9V9X8_MONBE, A9VA97_MONBE, A9VAP1_MONBE, A9VBP7_MONBE, A9VBQ7_MONBE, A9VCJ2_MONBE, A9VD23_MONBE, A9VD24_MONBE, A9VDJ4_MONBE, TUB_1, TUA
Dynein complex, and F-actin capping protein complex: A9UNL5_MONBE, A9UR70_MONBE, A9USM0_MONBE, A9UTK4_MONBE, A9UUF7_MONBE, A9UUZ7_MONBE, A9UVK3_MONBE, A9UW14_MONBE, A9UX64_MONBE, A9UXR2_MONBE, A9UZT5_MONBE, A9V128_MONBE, ODA-DHCb, A9V383_MONBE, A9V4I0_MONBE, A9V6Q7_MONBE, A9VA97_MONBE, A9VBP7_MONBE, A9VCJ2_MONBE, A9VD23_MONBE, A9VD24_MONBE, A9VDJ4_MONBE
Dynactin complex, and F-actin capping protein complex: A9UNL5_MONBE, A9UR70_MONBE, A9USM0_MONBE, A9UW14_MONBE, A9UX64_MONBE, A9UXR2_MONBE, A9V128_MONBE, A9V4I0_MONBE, A9V6Q7_MONBE, A9VBP7_MONBE
Dynactin complex, and Microtubule plus-end: A9UNL5_MONBE, A9UW14_MONBE, A9UX64_MONBE, A9V128_MONBE, A9VBP7_MONBE
Dynein heavy chain 3, AAA+ lid domain, and Dynein light chain binding: A9UTK4_MONBE, A9UUF7_MONBE, A9UZT5_MONBE, ODA-DHCb, A9V383_MONBE, A9VA97_MONBE, A9VCJ2_MONBE, A9VD23_MONBE, A9VD24_MONBE, A9VDJ4_MONBE
Dynein light chain binding, and P-loop containing dynein motor region: A9UTK4_MONBE, A9UZT5_MONBE, A9VA97_MONBE, A9VCJ2_MONBE, A9VDJ4_MONBE
Cytoplasmic dynein complex, and Tubulin/FtsZ-like, C-terminal domain: A9UPI1_MONBE, A9USY4_MONBE, TUB_2, A9UTV6_MONBE, A9UU61_MONBE, A9UWV7_MONBE, A9UX42_MONBE, A9UXY6_MONBE, A9V2E3_MONBE, A9V384_MONBE, A9V3Y7_MONBE, A9V4Z9_MONBE, A9V9F2_MONBE, A9VAP1_MONBE, A9VBQ7_MONBE, TUB_1, TUA
Cytoplasmic dynein complex: A9UPI1_MONBE, A9UTV6_MONBE, A9UWV7_MONBE, A9UXY6_MONBE, A9V2E3_MONBE, A9V3Y7_MONBE, A9VAP1_MONBE
Tubulin/FtsZ-like, C-terminal domain, and Dynein heavy chain, tail: A9USY4_MONBE, TUB_2, A9UU61_MONBE, A9V384_MONBE, A9V9F2_MONBE, A9VBQ7_MONBE, TUB_1, TUA
Mixed, incl. RHO GTPases Activate WASPs and WAVEs, and Formin, FH2 domain: A9UNL8_MONBE, A9UNN7_MONBE, A9UQ85_MONBE, A9UR80_MONBE, A9UR87_MONBE, A9URA4_MONBE, A9URB1_MONBE, A9URP0_MONBE, A9URR6_MONBE, A9URW0_MONBE, A9USM9_MONBE, A9UUB1_MONBE, A9UVG5_MONBE, A9UWS2_MONBE, A9UWY0_MONBE, A9UX97_MONBE, A9UYD8_MONBE, A9UYS8_MONBE, A9UZ01_MONBE, A9UZ46_MONBE, A9UZC5_MONBE, A9V006_MONBE, A9V0Y2_MONBE, A9V0Y7_MONBE, A9V1C6_MONBE, A9V1N4_MONBE, A9V1R1_MONBE, A9V2D9_MONBE, A9V489_MONBE, A9V4E1_MONBE, A9V547_MONBE, A9V5L4_MONBE, A9V698_MONBE, A9V6R1_MONBE, A9V6V2_MONBE, A9V854_MONBE, A9V866_MONBE, A9V8Y8_MONBE, A9VAA1_MONBE, A9VAA9_MONBE, A9VAL2_MONBE, A9VAM4_MONBE, A9VC33_MONBE, A9VC36_MONBE, A9VCB7_MONBE, A9VEE3_MONBE
RHO GTPases Activate WASPs and WAVEs, and Actin depolymerisation factor/cofilin -like domains: A9UR80_MONBE, A9URB1_MONBE, A9URP0_MONBE, A9USM9_MONBE, A9UUB1_MONBE, A9UWY0_MONBE, A9UZ01_MONBE, A9UZ46_MONBE, A9V006_MONBE, A9V0Y2_MONBE, A9V0Y7_MONBE, A9V1C6_MONBE, A9V1R1_MONBE, A9V2D9_MONBE, A9V489_MONBE, A9V4E1_MONBE, A9V547_MONBE, A9V5L4_MONBE, A9V698_MONBE, A9V6R1_MONBE, A9V6V2_MONBE, A9V854_MONBE, A9V866_MONBE, A9V8Y8_MONBE, A9VAA1_MONBE, A9VAA9_MONBE, A9VAL2_MONBE, A9VC33_MONBE, A9VEE3_MONBE
Mixed, incl. Small GTPase mediated signal transduction, and Tyrosine-protein kinase: A9UNJ0_MONBE, A9UPI6_MONBE, A9UPR8_MONBE, A9UPX5_MONBE, A9UR12_MONBE, A9URH8_MONBE, A9USD4_MONBE, A9USD5_MONBE, A9USX8_MONBE, A9UTT8_MONBE, A9UTT9_MONBE, A9UUC7_MONBE, A9UUH2_MONBE, A9UUN0_MONBE, A9UVK6_MONBE, A9UW05_MONBE, A9UWI5_MONBE, A9UWI6_MONBE, A9UXP1_MONBE, A9UXP7_MONBE, A9UXW2_MONBE, A9UZ11_MONBE, A9UZG5_MONBE, A9UZR2_MONBE, A9V0E8_MONBE, A9V0R0_MONBE, A9V168_MONBE, A9V173_MONBE, A9V271_MONBE, A9V370_MONBE, A9V3S7_MONBE, A9V4I7_MONBE, A9V585_MONBE, A9V602_MONBE, A9V7Z4_MONBE, A9V8G4_MONBE, A9V8I0_MONBE, A9V8S2_MONBE, A9V9W2_MONBE, A9VAA5_MONBE, A9VAZ3_MONBE, A9VC70_MONBE, A9VE23_MONBE
